Menaquinone biosynthesis in Sulfurisphaera tokodaii str. 7

Class: Quinol/quinone metabolism. Proteins placed by automatic annotation (unreviewed entries).

Member: 5,8-dihydroxy-2-naphthoate synthase (EC 4.1.99.29). Genes: mqnD (STK_21260, Q96YP7)
  cyclic dehypoxanthinylfutalosinate = 1,4-dihydroxy-6-naphthoate + dihydroxyacetone [RHEA:33087]
